# Bacillus safensis CEW-AP100

Carbohydrate-active enzymes of this genome, by CAZy family (locus or protein name [GenBank protein]).
Taxonomy ID: 561879
Lineage: cellular organisms; Bacteria; Bacillati; Bacillota; Bacilli; Caryophanales; Bacillaceae; Bacillus
Glycoside Hydrolases (GH) in 38 proteins; GlycosylTransferases (GT) in 36 proteins; Polysaccharide Lyases (PL) in 2 proteins; Carbohydrate Esterases (CE) in 12 proteins; Carbohydrate-Binding Modules (CBM) in 14 proteins

GH1 (7): QNH25_18820 (BglA) [WHX77284.1]; QNH25_11125 [WHX73894.1]; QNH25_18725 [WHX75316.1]; QNH25_01350 [WHX75640.1]; QNH25_18255 [WHX75224.1]; QNH25_09165 [WHX77092.1]; QNH25_18395 [WHX75252.1]
GH3 (1): QNH25_01015 [WHX75581.1]
GH4 (4): QNH25_18080 [WHX75191.1]; QNH25_03545 [WHX76046.1]; QNH25_03520 [WHX76041.1]; QNH25_09250 [WHX77108.1]
GH5 (1): QNH25_08125 [WHX76900.1]
GH9+CBM3 (1): QNH25_08110 [WHX76897.1]
GH10 (1): QNH25_08120 [WHX76899.1]
GH11 (1): QNH25_09660 [WHX73613.1]
GH13 (1): QNH25_03865 (TreC) [WHX76110.1]
GH16 (1): QNH25_02715 [WHX75896.1]
GH23 (2): QNH25_05695 [WHX76441.1]; QNH25_09750 [WHX73631.1]
GH28 (1): QNH25_15715 [WHX74736.1]
GH30 (1): QNH25_09195 [WHX77098.1]
GH32 (1): QNH25_17855 [WHX75148.1]
GH33 (1): QNH25_15680 [WHX74729.1]
GH38 (1): QNH25_01375 (MngB) [WHX75645.1]
GH42 (1): QNH25_18645 [WHX75300.1]
GH43+CBM6 (1): QNH25_09200 [WHX77099.1]
GH43+CBM91 (1): QNH25_09680 [WHX73617.1]
GH48 (1): QNH25_08115 [WHX76898.1]
GH51 (1): QNH25_13075 [WHX74259.1]
GH53 (1): QNH25_18640 [WHX75299.1]
GH73 (1): QNH25_16865 [WHX74957.1]
GH105 (1): QNH25_13815 [WHX74402.1]
GH126 (1): QNH25_02355 [WHX75835.1]
GH171 (1): QNH25_01010 [WHX75580.1]
GHnc (2): QNH25_15280 [WHX74654.1]; QNH25_14420 [WHX74494.1]
GT1 (1): QNH25_16260 [WHX74840.1]
GT2 (14): QNH25_13975 [WHX74432.1]; QNH25_17775 [WHX75134.1]; QNH25_10005 [WHX73681.1]; QNH25_03655 [WHX76068.1]; QNH25_16745 [WHX74933.1]; QNH25_17595 [WHX75099.1]; QNH25_17820 [WHX75142.1]; QNH25_02370 [WHX75838.1]; QNH25_16950 [WHX74974.1]; QNH25_03600 [WHX76057.1]; QNH25_16160 [WHX74822.1]; QNH25_04200 [WHX76174.1]; QNH25_16175 [WHX74825.1]; QNH25_16535 [WHX74893.1]
GT4 (5): QNH25_10425 (BshA) [WHX73760.1]; QNH25_16180 [WHX74826.1]; QNH25_16170 [WHX74824.1]; QNH25_16740 [WHX77271.1]; QNH25_16770 [WHX74938.1]
GT26 (1): QNH25_16855 [WHX74955.1]
GT28 (2): QNH25_07395 (MurG) [WHX76760.1]; QNH25_10170 [WHX73713.1]
GT51 (4): QNH25_17545 [WHX75089.1]; QNH25_05055 [WHX76317.1]; QNH25_14715 [WHX74549.1]; QNH25_10360 [WHX73747.1]
GT119 (5): QNH25_14285 (FtsW) [WHX74469.1]; QNH25_17890 [WHX75155.1]; QNH25_14280 (RodA) [WHX74468.1]; QNH25_07390 (SpovE) [WHX76759.1]; QNH25_07200 (FtsW) [WHX76725.1]
GT122 (1): QNH25_16165 [WHX74823.1]
GTnc (3): QNH25_17745 [WHX75128.1]; QNH25_03605 [WHX76058.1]; QNH25_03595 [WHX76056.1]
PL1 (1): QNH25_18140 [WHX77280.1]
PL9 (1): QNH25_18065 [WHX75188.1]
CE4 (6): QNH25_00970 (PdaB) [WHX75577.1]; QNH25_08185 [WHX76912.1]; QNH25_03955 (PdaA) [WHX76126.1]; QNH25_16225 [WHX74835.1]; QNH25_12120 [WHX74081.1]; QNH25_12055 [WHX74070.1]
CE7 (1): QNH25_01850 [WHX75737.1]
CE8 (1): QNH25_09560 [WHX73594.1]
CE9 (1): QNH25_16440 (NagA) [WHX74874.1]
CE12 (1): QNH25_04095 [WHX76153.1]
CE14 (1): QNH25_10430 (Bshb1) [WHX73761.1]
CEnc (1): QNH25_05955 [WHX76491.1]
CBM50 (7): QNH25_10740 [WHX73822.1]; QNH25_06085 [WHX76515.1]; QNH25_14415 [WHX74493.1]; QNH25_12810 [WHX74210.1]; QNH25_10705 [WHX73815.1]; QNH25_12670 (SafA) [WHX74183.1]; QNH25_06810 [WHX76654.1]
CBM50+CBM50 (2): QNH25_09780 [WHX73637.1]; QNH25_04755 [WHX76260.1]
CBM50+CBM50+CBM50+CBM50 (1): QNH25_09865 [WHX73653.1]
CBM50+CBM50+GH18 (1): QNH25_00120 [WHX75436.1]